A KEGG organism pathway
Organism: Staphylococcus devriesei (Prokaryotes > Bacteria > Bacilli > Staphylococcus)
Derived from the reference map by orthology, which does not show that the pathway is active here.

[Reaction sequence 1]
Step 1: Acetyl-CoA <=> Acetyl phosphate. Acetyl-CoA + Orthophosphate <=> CoA + Acetyl phosphate (R00230, EC 2.3.1.8). Catalysed by phosphate acetyltransferase: pta (Q2T90_08225).
Step 2: Acetyl phosphate <=> Acetate. ATP + Acetate <=> ADP + Acetyl phosphate (R00315, EC 2.7.2.1). Catalysed by acetate kinase: Q2T90_01705.

[Further reactions]
  L-Glutamate => 2-Oxoglutarate. L-Glutamate + NAD+ + H2O <=> 2-Oxoglutarate + Ammonia + NADH + H+ (R00243, EC 1.4.1.2). Catalysed by glutamate dehydrogenase: Q2T90_10050.
  Taurine => 5-L-Glutamyl-taurine. (5-L-Glutamyl)-peptide + Taurine <=> Peptide + 5-L-Glutamyl-taurine (R01687, EC 2.3.2.2). Catalysed by gamma-glutamyltranspeptidase / glutathione hydrolase: Q2T90_05085.
  L-Alanine <=> Pyruvate. L-Alanine + NAD+ + H2O <=> Pyruvate + Ammonia + NADH + H+ (R00396, EC 1.4.1.1). Catalysed by alanine dehydrogenase: ald (Q2T90_01695).

Name of this pathway: Taurine and hypotaurine metabolism - Staphylococcus devriesei
KEGG pathway sdev00430
Class: Metabolism > Metabolism of other amino acids

[Modules complete in this genome]
  Phosphate acetyltransferase-acetate kinase pathway, acetyl-CoA => acetate (M00579)
